One subsystem of phaeogem Pylaiella littoralis, a genome-scale metabolic model of Pylaiella littoralis: 5 reactions and 9 genes.

1. RXN-20396
   stearoyl-CoA + L-serine + H+ -> C20 3-dehydrosphinganine + CO2 + CoA  (cytosol)
   Genes: (P_littoralis_Contig44_135_6) or (P_littoralis_Contig90_65_2) or (P_littoralis_Contig457_17_1 and P_littoralis_Contig12_206_1)

2. RXN-12642
   C20 3-dehydrosphinganine + NADPH + H+ -> C20 sphinganine + NADP+  (cytosol)
   Genes: (P_littoralis_Contig549_13_1) or (P_littoralis_Contig94_80_2) or (P_littoralis_Contig94_91_2)

3. inositol phosphoceramide synthase
   a 1-phosphatidyl-1D-myo-inositol + a very-long-chain (2'R)-2'-hydroxy-phytoceramide -> (4R)-4-hydroxy-N-[(2R)-2-hydroxy-very-long-chain-acyl]-1-O-[(1D-myo-inositol-1-O-yl)hydroxyphosphoryl]sphinganine + a 1,2-diacyl-sn-glycerol  (cytosol)
   Genes: (P_littoralis_Contig292_25_1) or (P_littoralis_Contig353_24_1)

4. Palmitoyl-CoA:L-serine C-palmitoyltransferase (decarboxylating)
   palmitoyl-CoA + L-serine + H+ -> 3-dehydrosphinganine + CO2 + CoA  (cytosol)
   Genes: (P_littoralis_Contig44_135_6) or (P_littoralis_Contig90_65_2) or (P_littoralis_Contig457_17_1 and P_littoralis_Contig12_206_1)

5. Sphinganine:NADP+ 3-oxidoreductase
   3-dehydrosphinganine + NADPH + H+ -> sphinganine + NADP+  (cytosol)
   Genes: (P_littoralis_Contig549_13_1) or (P_littoralis_Contig94_80_2) or (P_littoralis_Contig94_91_2)

Subsystem: sphingolipid biosynthesis (yeast)